A KEGG organism pathway
Organism: Brucella ovis (Prokaryotes > Bacteria > Alphaproteobacteria > Brucella)
Projected from a reference pathway through KEGG orthologs, so not all of it need apply to this organism.

Reactions:
5-Oxopentanoate <=> Glutarate. 5-Oxopentanoate + NAD+ + H2O <=> Glutarate + NADH + H+ (R02401, EC 1.2.1.20). Catalysed by succinate-semialdehyde dehydrogenase / glutarate-semialdehyde dehydrogenase: gabD (BOV_1588).
(S)-2-Hydroxyglutarate => 2-Oxoglutarate. (S)-2-Hydroxyglutarate + Quinone <=> 2-Oxoglutarate + Hydroquinone (R12217, EC 1.1.5.13). Catalysed by (S)-2-hydroxyglutarate dehydrogenase: BOV_A0947.
Glutarate => Glutaryl-CoA. Glutarate + Succinyl-CoA <=> Glutaryl-CoA + Succinate (R13035, EC 2.8.3.-). Catalysed by glutaryl-CoA transferase: BOV_1045, BOV_A0207.
Crotonoyl-CoA => (S)-3-Hydroxybutanoyl-CoA. (S)-3-Hydroxybutanoyl-CoA <=> Crotonoyl-CoA + H2O (R03026, EC 4.2.1.17). Catalysed by enoyl-CoA hydratase: BOV_2097; 3-hydroxyacyl-CoA dehydrogenase / enoyl-CoA hydratase / 3-hydroxybutyryl-CoA epimerase: fadB (BOV_A0744).
(S)-3-Hydroxybutanoyl-CoA <=> Acetoacetyl-CoA. (S)-3-Hydroxybutanoyl-CoA + NAD+ <=> Acetoacetyl-CoA + NADH + H+ (R01975, EC 1.1.1.35). Catalysed by 3-hydroxyacyl-CoA dehydrogenase / enoyl-CoA hydratase / 3-hydroxybutyryl-CoA epimerase: fadB.
Acetoacetyl-CoA => Acetyl-CoA. 2 Acetyl-CoA <=> CoA + Acetoacetyl-CoA (R00238, EC 2.3.1.9). Catalysed by acetyl-CoA C-acetyltransferase: phbA-1 (BOV_1707), BOV_A0392, BOV_A0745.
D-Lysine <=> 6-Amino-2-oxohexanoate (R13034). Catalysed by D-lysine oxidase: BOV_A0592.
Delta1-Piperideine-2-carboxylate => L-Pipecolate. L-Pipecolate + NADP+ <=> Delta1-Piperideine-2-carboxylate + NADPH + H+ (R02203, EC 1.5.1.21). Catalysed by delta1-piperideine-2-carboxylate reductase: BOV_A0219.
L-Pipecolate => (S)-2,3,4,5-Tetrahydropyridine-2-carboxylate. (S)-2,3,4,5-Tetrahydropyridine-2-carboxylate <=> L-Pipecolate (R08414). Catalysed by L-pipecolate oxidase: BOV_A0848.
L-2-Aminoadipate 6-semialdehyde <=> L-2-Aminoadipate (R13037). Catalysed by L-aminoadipate-semialdehyde dehydrogenase: BOV_A0851.
2-Oxoadipate => (R)-2-Hydroxyglutarate. 2-Oxoadipate + Oxygen <=> (R)-2-Hydroxyglutarate + CO2 (R13011, EC 1.13.11.93). Catalysed by 2-oxoadipate dioxygenase/decarboxylase: BOV_A0850.
[Dihydrolipoyllysine-residue succinyltransferase] S-glutaryldihydrolipoyllysine => Glutaryl-CoA. Glutaryl-CoA + Enzyme N6-(dihydrolipoyl)lysine <=> CoA + [Dihydrolipoyllysine-residue succinyltransferase] S-glutaryldihydrolipoyllysine (R02571, EC 2.3.1.61). Catalysed by 2-oxoglutarate dehydrogenase E2 component (dihydrolipoamide succinyltransferase): sucB (BOV_1851).
Enzyme N6-(dihydrolipoyl)lysine => Enzyme N6-(lipoyl)lysine. Enzyme N6-(dihydrolipoyl)lysine + NAD+ <=> Enzyme N6-(lipoyl)lysine + NADH + H+ (R07618, EC 1.8.1.4). Catalysed by dihydrolipoyl dehydrogenase: lpdA-1 (BOV_A0459), lpdA-2 (BOV_1084), lpdA-3 (BOV_1847).
D-Lysine <=> 6-Amino-2-oxohexanoate. D-Lysine + 2-Oxo acid <=> 6-Amino-2-oxohexanoate + D-Amino acid (R02851, EC 2.6.1.21). Catalysed by D-alanine transaminase: BOV_A0876.
4-Trimethylammoniobutanal => 4-Trimethylammoniobutanoate. 4-Trimethylammoniobutanal + NAD+ + H2O <=> 4-Trimethylammoniobutanoate + NADH + H+ (R03283, EC 1.2.1.3). Catalysed by aldehyde dehydrogenase (NAD+): BOV_A0956, BOV_A0631.

The pathway described above: Lysine degradation - Brucella ovis
KEGG pathway bov00310
Class: Metabolism > Amino acid metabolism
